(R)-noradrenaline biosynthesis in Tricholaema leucomelas

Class: Catecholamine biosynthesis. Proteins placed by automatic annotation (unreviewed entries).

Sub-pathway: (R)-noradrenaline from dopamine
Step 1 of 1: dopamine beta-monooxygenase (EC 1.14.17.1). Genes: Dbh (TRILEU_R07355, A0A852I7T4)
  dopamine + 2 L-ascorbate + O2 = (R)-noradrenaline + 2 monodehydro-L-ascorbate radical + H2O [RHEA:19117]
